L-alanine degradation via dehydrogenase pathway in Streptomyces mangrovi

Class: Amino-acid degradation. Proteins placed by automatic annotation (unreviewed entries).

Sub-pathway: NH(3) and pyruvate from L-alanine
Step 1 of 1: alanine dehydrogenase (EC 1.4.1.1). Genes: SAMN05192584_11918 (A0A1I4HT00)
  L-alanine + NAD(+) + H2O = pyruvate + NH4(+) + NADH + H(+) [RHEA:18405]
